One subsystem of AGORA2 Klebsiella oxytoca ERR2221400, a genome-scale metabolic model of Klebsiella oxytoca ERR2221400, version 2.01: 23 reactions and 30 genes.
Reactions are grouped by the subsystem they have in other AGORA2 strains.

reaction | equation | compartment | EC | gene rule | PMID
3-hydroxycinnamate hydroxylase | 3-hydroxycinnamic acid + proton + Nicotinamide adenine dinucleotide - reduced + O2 -> 2,3-dihydroxicinnamic acid + Water + Nicotinamide adenine dinucleotide | cytoplasm | 1.14.13.- | ERR2221400.contigs.RAST.CDS.4858 | -
3-(3-hydroxy-phenyl)propionate hydroxylase | 3-(3-hydroxy-phenyl)propionate + proton + Nicotinamide adenine dinucleotide - reduced + O2 -> 3-(2,3-Dihydroxyphenyl)propanoate + Water + Nicotinamide adenine dinucleotide | cytoplasm | 1.14.13.- | ERR2221400.contigs.RAST.CDS.4858 | -
3-deoxy-D-arabino-heptulosonate 7-phosphate synthetase | D-Erythrose 4-phosphate + Water + Phosphoenolpyruvate -> 2-Dehydro-3-deoxy-D-arabino-heptonate 7-phosphate + hydrogenphosphate | cytoplasm | 4.1.2.15 | (ERR2221400.contigs.RAST.CDS.919 or ERR2221400.contigs.RAST.CDS.5310 or ERR2221400.contigs.RAST.CDS.4889) and ERR2221400.contigs.RAST.CDS.881 and unknown gene | -
3-dehydroquinate synthase | 2-Dehydro-3-deoxy-D-arabino-heptonate 7-phosphate -> 3-Dehydroquinate + hydrogenphosphate | cytoplasm | 4.2.3.4 | ERR2221400.contigs.RAST.CDS.732 | -
3-dehydroquinate dehydratase, irreversible | 3-Dehydroquinate -> 3-Dehydroshikimate + Water | cytoplasm | 4.2.1.10 | ERR2221400.contigs.RAST.CDS.2055 | -
shikimate dehydrogenase | 3-Dehydroshikimate + proton + Nicotinamide adenine dinucleotide phosphate - reduced <-> Nicotinamide adenine dinucleotide phosphate + Shikimate | cytoplasm | 1.1.1.25 | ERR2221400.contigs.RAST.CDS.48 or ERR2221400.contigs.RAST.CDS.3555 or ERR2221400.contigs.RAST.CDS.4864 or ERR2221400.contigs.RAST.CDS.2057 or ERR2221400.contigs.RAST.CDS.1383 | -
shikimate kinase | ATP + Shikimate -> ADP + proton + Shikimate 5-phosphate | cytoplasm | 2.7.1.71 | ERR2221400.contigs.RAST.CDS.731 or ERR2221400.contigs.RAST.CDS.3636 | -
3-phosphoshikimate 1-carboxyvinyltransferase | Phosphoenolpyruvate + Shikimate 5-phosphate <-> 5-O-(1-Carboxyvinyl)-3-phosphoshikimate + hydrogenphosphate | cytoplasm | 2.5.1.19 | ERR2221400.contigs.RAST.CDS.5495 | -
chorismate synthase | 5-O-(1-Carboxyvinyl)-3-phosphoshikimate -> chorismate + hydrogenphosphate | cytoplasm | 4.2.3.5 | ERR2221400.contigs.RAST.CDS.2966 | -
2-hydroxy-6-ketonona-2,4-dienedioic acid hydrolase | Water + 2-Hydroxy-6-oxonona-2,4-diene-1,9-dioate -> proton + 2-Oxopent-4-enoate + Succinate | cytoplasm | 3.7.1.- | ERR2221400.contigs.RAST.CDS.4856 | -
2-oxopent-4-enoate hydratase | Water + 2-Oxopent-4-enoate -> 4-Hydroxy-2-oxopentanoate | cytoplasm | 4.2.1.80 | ERR2221400.contigs.RAST.CDS.4855 | -
4-hydroxy-2-oxopentanoate aldolase | 4-Hydroxy-2-oxopentanoate -> Acetaldehyde + Pyruvate | cytoplasm | 4.1.3.39 | ERR2221400.contigs.RAST.CDS.4853 | -
2-hydroxy-6-ketononotrienedioate hydrolase | Water + 2-hydroxy-6-ketononatrienedioate -> Fumarate + proton + 2-Oxopent-4-enoate | cytoplasm | 3.7.1.14 | ERR2221400.contigs.RAST.CDS.4856 | -
L-arogenate:2-oxoglutarate aminotransferase | L-Arogenate + Oxaloacetate <-> L-aspartate + Prephenate | cytoplasm | 2.6.1.57 | ERR2221400.contigs.RAST.CDS.1334 | -
prephenate dehydratase | proton + Prephenate -> Carbon dioxide + Water + keto-phenylpyruvate | cytoplasm | 4.2.1.51 | ERR2221400.contigs.RAST.CDS.916 or ERR2221400.contigs.RAST.CDS.1412 | -
Phenylalanine Transaminase | 2-Oxoglutarate + L-phenylalanine <-> L-glutamate + keto-phenylpyruvate | cytoplasm | 2.6.1.1, 2.6.1.42, 2.6.1.5, 2.6.1.57, 2.6.1.58, 2.6.1.9 | ERR2221400.contigs.RAST.CDS.1334 or (ERR2221400.contigs.RAST.CDS.4152 and unknown gene) | -
Phenylpyruvate:Oxygen Oxidoreductase (Hydroxylating, Decarboxylating) | O2 + keto-phenylpyruvate -> 2-Hydroxyphenylacetate + Carbon dioxide | cytoplasm | 1.13.11.27 | ERR2221400.contigs.RAST.CDS.4866 or ERR2221400.contigs.RAST.CDS.4865 or ERR2221400.contigs.RAST.CDS.2053 | -
Melilotate 3-monooxygenase | proton + Melilotate + Nicotinamide adenine dinucleotide - reduced + O2 -> 3-(2,3-Dihydroxyphenyl)propanoate + Water + Nicotinamide adenine dinucleotide | cytoplasm | 1.14.13.4 | ERR2221400.contigs.RAST.CDS.4858 | -
Quinate:pyrroloquinoline-quinone 5-oxidoreductase | Pyrroloquinoline-quinone + Quinate -> 3-Dehydroquinate + Reduced pyrroloquinoline-quinone | cytoplasm | 1.1.99.25 | ERR2221400.contigs.RAST.CDS.4798 or ERR2221400.contigs.RAST.CDS.2702 | -
Phenylacetaldehyde:NAD+ Oxidoreductase Phenylalanine Metabolism Styrene Degradation | Water + Nicotinamide adenine dinucleotide + phenylacetaldehyde -> 2 proton + Nicotinamide adenine dinucleotide - reduced + phenylacetate | cytoplasm | 1.2.1.5 | ERR2221400.contigs.RAST.CDS.2764 | -
Phenylacetate Coenzyme A Ligase | ATP + Coenzyme A + phenylacetate -> AMP + phenylacetyl-CoA(4-) + Diphosphate | cytoplasm | 6.2.1.30 | ERR2221400.contigs.RAST.CDS.2730 | -
predicted multicomponent oxygenase/reductase subunit for phenylacetic acid degradation | Water + O2 + phenylacetyl-CoA(4-) -> cis-dihydrodiol derivative of phenylacetyl-CoA | cytoplasm | 1.14.13.149 | - | -
Beta-ketoadipyl-CoA thiolase | Coenzyme A + cis-dihydrodiol derivative of phenylacetyl-CoA + Water -> Acetyl-CoA + 3-hydroxyadipyl-CoA | cytoplasm | 2.3.1.16 | - | -

Subsystem: Phenylalanine metabolism